Organism: Beta vulgaris subsp. vulgaris
Source: MapMan bin assignment (MapMan store resource 534)

Genes assigned to this bin (1):
- bv1_009150_rimi

MapMan bin: Coenzyme metabolism > iron-sulfur cluster assembly machinery > mitochondrial ISC system > assembly phase > glutaredoxin maturation factor (GRXS15)
Identifier: 7.11.2.1.7
Parent bin: Coenzyme metabolism > iron-sulfur cluster assembly machinery > mitochondrial ISC system > assembly phase
